Photosynthesis > photophosphorylation > photosystem II > repair and reassembly cycle > protease (FtsH2/8)
Physcomitrium patens, MapMan bin assignment (MapMan store resource 542)

Identifier: 1.1.1.4.2
Parent bin: Photosynthesis > photophosphorylation > photosystem II > repair and reassembly cycle

Genes assigned to this bin (5):
- pp3c12_22830v3.1
- pp3c20_5760v3.1
- pp3c23_14660v3.1
- pp3c23_14665v3.1
- pp3c24_15420v3.1
